2,4,6-trinitrotoluene degradation

Organism: Brassica rapa FPsc
Source: Brapa_FPscCyc table of 20180702 (computationally predicted pathway/genome database)

Reaction steps:
1. 2,4,6-trinitrotoluene + a reduced two electron carrier => 4-nitroso-2,6-dinitrotoluene + H2O + an oxidized electron carrier (EC 1.7.99; RXN-9746)
   no enzyme is linked to this step in the database
2. 4-nitroso-2,6-dinitrotoluene + a reduced two electron carrier => 4-hydroxylamino-2,6-dinitrotoluene + an oxidized electron carrier (EC 1.7.99; RXN-9747)
   no enzyme is linked to this step in the database
3. 4-hydroxylamino-2,6-dinitrotoluene + a reduced two electron carrier + H+ => 4-amino-2,6-dinitrotoluene + H2O + an oxidized electron carrier (EC 1.7.99; RXN-9750)
   no enzyme is linked to this step in the database
4. UDP-α-D-glucose + 4-amino-2,6-dinitrotoluene => 4-amino-2,6-dinitrotoluene glucoside + UDP + 2 H+ (EC 2.4.1; RXN-9751)
   enzyme: 4-amino-2,6-dinitrotoluene 4-N-glucosyltransferase, encoded by Brara.C04118, Brara.C04165, Brara.G00485, Brara.H02285, Brara.I03606
5. 2,4,6-trinitrotoluene + a reduced two electron carrier => 2-methyl-1,5-dinitro-3-nitrosobenzene + H2O + an oxidized electron carrier (EC 1.7.99; RXN-9741)
   no enzyme is linked to this step in the database
6. 2-methyl-1,5-dinitro-3-nitrosobenzene + a reduced two electron carrier => 2-hydroxylamino-4,6-dinitrotoluene + an oxidized electron carrier (EC 1.7.99; RXN-9742)
   no enzyme is linked to this step in the database
7. 2-hydroxylamino-4,6-dinitrotoluene + a reduced two electron carrier + H+ => 2-amino-4,6-dinitrotoluene + H2O + an oxidized electron carrier (EC 1.7.99; RXN-9744)
   no enzyme is linked to this step in the database
8. UDP-α-D-glucose + 2-amino-4,6-dinitrotoluene => 2-amino-4,6-dinitrotoluene glucoside + UDP + 2 H+ (EC 2.4.1; RXN-9745)
   enzyme: 2-amino-4,6-dinitrotoluene 2-N-glucosyltransferase, encoded by Brara.C04118, Brara.C04165, Brara.G00485, Brara.H02285, Brara.I03606
9. UDP-α-D-glucose + 2-hydroxylamino-4,6-dinitrotoluene => 2-hydroxylamino-4,6-dinitrotoluene-C3-glucoside + UDP + H+ (EC 2.4.1; RXN-9752)
   enzyme: 2-hydroxylamino-4,6-dinitrotoluene 3-C-glucosyltransferase, encoded by Brara.C04118, Brara.C04165, Brara.G00485, Brara.H02285, Brara.I03606
   follows step 6
10. UDP-α-D-glucose + 4-hydroxylamino-2,6-dinitrotoluene => 4-hydroxylamino-2,6-dinitrotoluene 3C-glucoside + UDP + H2O (EC 2.4.1; RXN-9749)
   enzyme: 4-hydroxylamino-2,6-dinitrotoluene 3-C-glucosyltransferase, encoded by Brara.C04118, Brara.C04165, Brara.G00485, Brara.H02285, Brara.I03606
   follows step 2
11. UDP-α-D-glucose + 4-hydroxylamino-2,6-dinitrotoluene => 4-hydroxylamino-2,6-dinitrotoluene-O-glucoside + UDP + H+ (EC 2.4.1; RXN-9748)
   enzyme: 4-hydroxylamino-2,6-dinitrotoluene 4-O-glucosyltransferase, encoded by Brara.C04118, Brara.C04165, Brara.G00485, Brara.H02285, Brara.I03606
   follows step 2
12. UDP-α-D-glucose + 2-hydroxylamino-4,6-dinitrotoluene => 2-hydroxylamino-4,6-dinitrotoluene-O-glucoside + UDP + H+ (EC 2.4.1; RXN-9743)
   enzyme: 2-hydroxylamino-4,6-dinitrotoluene 2-O-glucosyltransferase, encoded by Brara.C04118, Brara.C04165, Brara.G00485, Brara.H02285, Brara.I03606
   follows step 6

Genes (5): Brara.C04118, Brara.C04165, Brara.G00485, Brara.H02285, Brara.I03606

Identifier: PWY-6051
Synonyms: TNT degradation
Pathway class: Nitrotoluene Degradation
Evidence in the reference record: experimental
References: PMID 18702669

Summary (from the reference record of this pathway):
The 2,4,6-trinitrotoluene (TNT), a nitroaromatic explosive, is a highly persistent, organic pollutant, introduced into the environment from the industries involved in the manufacture, packaging, use and decommissioning of explosives. It is a primary target for remediation because of its toxicity (it is a designated class-C carcinogen) and the global extent of environmental contamination. Phytoremidiation is emerging as a viable alternative strategy to the current methods. With their extensive root system, plants have a remarkable ability to extract compounds from their surroundings. Although several studies have investigated the tolerance of plants to TNT and the active uptake of TNT by plant roots has been demonstrated, very little is known about the molecular and biochemical basis of its detoxification in the plants. A recent study has demonstrated the reductive transformation of TNT to give hydroxylaminodinitrotoluene (HADNT), and then aminodinitrotoluene (ADNT) and their glucosides [PMID 18702669].
